Pathway: Carbon fixation in photosynthetic organisms - Mycolicibacterium aubagnense
KEGG pathway maub00710
Organism: Mycolicibacterium aubagnense (Prokaryotes > Bacteria > Actinomycetota > Mycolicibacterium)
Genes are placed on KEGG's reference pathway by orthology. The organism may not use every step.
Only part of this genome's gene assignments is listed here.
Class: Metabolism > Energy metabolism

Reductive pentose phosphate cycle (Calvin cycle) (module M00165, partly present):
Step 1: CO2 + D-Ribulose 1,5-bisphosphate => 3-Phospho-D-glycerate. Reaction R00024.
Step 2: 3-Phospho-D-glycerate => 3-Phospho-D-glyceroyl phosphate. ATP + 3-Phospho-D-glycerate <=> ADP + 3-Phospho-D-glyceroyl phosphate (R01512, EC 2.7.2.3). Catalysed by phosphoglycerate kinase: pgk (MAUB_03100).
Step 3: 3-Phospho-D-glyceroyl phosphate => D-Glyceraldehyde 3-phosphate. D-Glyceraldehyde 3-phosphate + Orthophosphate + NAD+ <=> 3-Phospho-D-glyceroyl phosphate + NADH + H+ (R01061, EC 1.2.1.12). Catalysed by glyceraldehyde 3-phosphate dehydrogenase (phosphorylating): gapA_1 (MAUB_03090), MAUB_04500, MAUB_05580, gapA_2 (MAUB_31230).
Step 4: D-Glyceraldehyde 3-phosphate <=> Glycerone phosphate (R01015, EC 5.3.1.1). Catalysed by triosephosphate isomerase (TIM): tpiA (MAUB_03110).
Step 5: D-Glyceraldehyde 3-phosphate + Glycerone phosphate => D-Fructose 1,6-bisphosphate. D-Fructose 1,6-bisphosphate <=> Glycerone phosphate + D-Glyceraldehyde 3-phosphate (R01068, EC 4.1.2.13). Catalysed by fructose-bisphosphate aldolase, class II: fbaA (MAUB_25720), fba (MAUB_30860).
Step 6: D-Fructose 1,6-bisphosphate => D-Fructose 6-phosphate. D-Fructose 1,6-bisphosphate + H2O <=> D-Fructose 6-phosphate + Orthophosphate (R00762, EC 3.1.3.11). Catalysed by fructose-1,6-bisphosphatase II: glpX (MAUB_43400).
Step 7: D-Fructose 6-phosphate + D-Glyceraldehyde 3-phosphate <=> D-Erythrose 4-phosphate + D-Xylulose 5-phosphate (R01067, EC 2.2.1.1). Catalysed by transketolase: tkt (MAUB_03270), MAUB_30900.
Step 8: D-Erythrose 4-phosphate + Glycerone phosphate => Sedoheptulose 1,7-bisphosphate. Sedoheptulose 1,7-bisphosphate <=> Glycerone phosphate + D-Erythrose 4-phosphate (R01829, EC 4.1.2.13). Catalysed by fructose-bisphosphate aldolase, class II: fbaA, fba.
Step 9: From the product of step 7: D-Erythrose 4-phosphate + D-Fructose 6-phosphate => Sedoheptulose 7-phosphate + D-Glyceraldehyde 3-phosphate. Sedoheptulose 7-phosphate + D-Glyceraldehyde 3-phosphate <=> D-Erythrose 4-phosphate + D-Fructose 6-phosphate (R08575, EC 2.2.1.2). Catalysed by transaldolase: tal (MAUB_03260), tal2 (MAUB_30890).
Step 10: From the product of step 8: Sedoheptulose 1,7-bisphosphate => Sedoheptulose 7-phosphate. Reaction R01845.
Step 11: Sedoheptulose 7-phosphate + D-Glyceraldehyde 3-phosphate <=> D-Ribose 5-phosphate + D-Xylulose 5-phosphate (R01641, EC 2.2.1.1). Catalysed by transketolase: tkt, MAUB_30900.
Step 12: D-Ribose 5-phosphate <=> D-Ribulose 5-phosphate (R01056, EC 5.3.1.6). Catalysed by ribose 5-phosphate isomerase B: MAUB_30870, MAUB_48790.
Step 13: From the product of step 11: D-Xylulose 5-phosphate => D-Ribulose 5-phosphate. D-Ribulose 5-phosphate <=> D-Xylulose 5-phosphate (R01529, EC 5.1.3.1). Catalysed by ribulose-phosphate 3-epimerase: rpe_1 (MAUB_02910), rpe_2 (MAUB_30880).
Step 14: D-Ribulose 5-phosphate => D-Ribulose 1,5-bisphosphate. Reaction R01523.

Further reactions:
Phosphoenolpyruvate => Oxaloacetate. Orthophosphate + Oxaloacetate <=> H2O + Phosphoenolpyruvate + CO2 (R00345, EC 4.1.1.31). Catalysed by phosphoenolpyruvate carboxylase: ppc (MAUB_03150).
